# Vesicle trafficking > post-Golgi trafficking > vesicle tethering > RAB-GTPase activities > G-class RAB GTPase

Organism: Helianthus annuus
Source: MapMan bin assignment (PLAZA 5.0)

Genes assigned to this bin (8):
HanXRQChr02g0042421 HanXRQChr03g0084451 HanXRQChr08g0216651 HanXRQChr09g0259691 HanXRQChr10g0278741 HanXRQChr10g0307241 HanXRQChr10g0317901 HanXRQChr12g0376841

Identifier: 22.3.4.1.7
Parent bin: Vesicle trafficking > post-Golgi trafficking > vesicle tethering > RAB-GTPase activities
